MapMan bin: Solute transport > carrier-mediated transport > APC superfamily > NCS-2 family > purine transporter (AZG)
Species: Brassica oleracea
Database: MapMan bin assignment (PLAZA 5.0)
Identifier: 24.2.3.3.1
Parent bin: Solute transport > carrier-mediated transport > APC superfamily > NCS-2 family

Genes assigned to this bin (1):
- BolC9t56763H
